DTDP-L-rhamnose biosynthesis in Methanothrix harundinacea 6Ac

Class: Carbohydrate biosynthesis. Proteins placed by automatic annotation (unreviewed entries).

Member: dTDP-4-dehydrorhamnose 3,5-epimerase (EC 5.1.3.13). Genes: Mhar_1097 (G7WMH0)
  dTDP-4-dehydro-6-deoxy-alpha-D-glucose = dTDP-4-dehydro-beta-L-rhamnose [RHEA:16969]
